Protein translocation > nucleus > nucleocytoplasmic transport > cargo receptor activities > transport karyopherin (XPO4)
Micromonas commoda, MapMan bin assignment (PLAZA 5.0)

Identifier: 23.5.1.2.12
Parent bin: Protein translocation > nucleus > nucleocytoplasmic transport > cargo receptor activities

Genes assigned to this bin (1):
- MCO03G369
